Dimethylallyl diphosphate biosynthesis in Enterovibrio norvegicus FF-454

Class: Isoprenoid biosynthesis. Proteins placed by automatic annotation (unreviewed entries).

Sub-pathway: dimethylallyl diphosphate from (2E)-4-hydroxy-3-methylbutenyl diphosphate
Step 1 of 1: 4-hydroxy-3-methylbut-2-enyl diphosphate reductase (EC 1.17.7.4). Genes: ispH (A1OK_05295, A0A1E5BWH2)
  isopentenyl diphosphate + 2 oxidized [2Fe-2S]-[ferredoxin] + H2O = (2E)-4-hydroxy-3-methylbut-2-enyl diphosphate + 2 reduced [2Fe-2S]-[ferredoxin] + 2 H(+) [RHEA:24488]
  dimethylallyl diphosphate + 2 oxidized [2Fe-2S]-[ferredoxin] + H2O = (2E)-4-hydroxy-3-methylbut-2-enyl diphosphate + 2 reduced [2Fe-2S]-[ferredoxin] + 2 H(+) [RHEA:24825]

Sub-pathway: dimethylallyl diphosphate from isopentenyl diphosphate
Step 1 of 1: isopentenyl-diphosphate Delta-isomerase (EC 5.3.3.2). Genes: idi (A1OK_10660, A0A1E5C4F9)
  isopentenyl diphosphate = dimethylallyl diphosphate [RHEA:23284]
